Oxidative phosphorylation - Ruficoccus sp. ZRK36
KEGG pathway rufi00190
Organism: Ruficoccus sp. ZRK36 (Prokaryotes > Bacteria > Verrucomicrobiota > Ruficoccus)
Derived from the reference map by orthology, which does not show that the pathway is active here.
Only part of this genome's gene assignments is listed here.
Class: Metabolism > Energy metabolism

[Reactions]
- Succinate + Quinone => Fumarate + Hydroquinone. Quinone + Succinate <=> Hydroquinone + Fumarate (R02164, EC 1.3.5.1). Catalysed by succinate dehydrogenase flavoprotein subunit: K0V07_10495; succinate dehydrogenase iron-sulfur subunit: K0V07_10500; succinate dehydrogenase cytochrome b subunit: K0V07_10490.
- Ubiquinone + NADH + H+ => Ubiquinol + NAD+. Ubiquinone + NADH + H+ + 4 H+ <=> Ubiquinol + NAD+ + 4 H+ (R11945, EC 7.1.1.2). Catalysed by NADH-quinone oxidoreductase subunit A: K0V07_02590; NADH-quinone oxidoreductase subunit B: nuoB (K0V07_10080); NADH-quinone oxidoreductase subunit D: K0V07_10090; NADH-quinone oxidoreductase subunit E: K0V07_10095; NADH-quinone oxidoreductase subunit F: nuoF (K0V07_10100); NADH-quinone oxidoreductase subunit K: nuoK (K0V07_10125); NADH-quinone oxidoreductase subunit L: nuoL (K0V07_10130); NADH-quinone oxidoreductase subunit M: K0V07_10135.

[Other genes on the map]
- cydB (K0V07_06855): cytochrome bd ubiquinol oxidase subunit II [K00426; EC 7.1.1.7]
- ppk1 (K0V07_06660): polyphosphate kinase [K00937; EC 2.7.4.1]
- K0V07_15225: plasma-membrane proton-efflux P-type ATPase [K01535; EC 7.1.2.1]
- atpF (K0V07_03880): F-type H+-transporting ATPase subunit b [K02109]
- atpA (K0V07_03890): F-type H+/Na+-transporting ATPase subunit alpha [K02111; EC 7.1.2.2, 7.2.2.1]
- atpD (K0V07_03900): F-type H+/Na+-transporting ATPase subunit beta [K02112; EC 7.1.2.2, 7.2.2.1]
- atpC (K0V07_03905): F-type H+-transporting ATPase subunit epsilon [K02114]
- atpG (K0V07_03895): F-type H+-transporting ATPase subunit gamma [K02115]
- ccoN (K0V07_00655): cytochrome c oxidase cbb3-type subunit I/II [K15862; EC 7.1.1.9]
- ppk2 (K0V07_00110): polyphosphate kinase [K22468; EC 2.7.4.34]

[Modules complete in this genome]
- NADH:quinone oxidoreductase, prokaryotes (M00144)
- F-type ATPase, prokaryotes and chloroplasts (M00157)
